A KEGG organism pathway
Organism: Streptomyces luteireticuli (Prokaryotes > Bacteria > Actinomycetota > Streptomyces)
Genes are placed on KEGG's reference pathway by orthology. The organism may not use every step.

Reactions
* D-Glucose => D-Glucose 6-phosphate. ATP + D-Glucose <=> ADP + D-Glucose 6-phosphate (R00299, EC 2.7.1.2). Catalysed by glucokinase: AB8735_06960, AB8735_11205, AB8735_21925, AB8735_29520.
* D-Glucose 6-phosphate => 2-Deoxy-scyllo-inosose. D-Glucose 6-phosphate <=> 2-Deoxy-scyllo-inosose + Orthophosphate (R08617, EC 4.2.3.124). Catalysed by 2-deoxy-scyllo-inosose synthase: AB8735_04295.

Name of this pathway: Neomycin, kanamycin and gentamicin biosynthesis - Streptomyces luteireticuli
KEGG pathway slua00524
Class: Metabolism > Biosynthesis of other secondary metabolites
